L-histidine degradation into L-glutamate in Streptomyces roseochromogenus subsp. oscitans DS 12.976

Class: Amino-acid degradation. Proteins placed by automatic annotation (unreviewed entries).

Sub-pathway: N-formimidoyl-L-glutamate from L-histidine
Step 1 of 3: histidine ammonia-lyase (EC 4.3.1.3). Genes: hutH (M878_15825, V6KIX8)
  L-histidine = trans-urocanate + NH4(+) [RHEA:21232]
Step 2 of 3: urocanate hydratase (EC 4.2.1.49). Genes: hutU (M878_27205, V6K4W0)
  4-imidazolone-5-propanoate = trans-urocanate + H2O [RHEA:13101]
Step 3 of 3: imidazolonepropionase (EC 3.5.2.7). Genes: hutI (M878_27220, V6KBT8)
  4-imidazolone-5-propanoate + H2O = N-formimidoyl-L-glutamate [RHEA:23660]
